alpha-Linolenic acid metabolism in unclassified Catabacter (metagenomic species pangenome msp_0348)
Subsystem of Gut microbiome atlas model msp_0348, a genome-scale metabolic model of unclassified Catabacter (metagenomic species pangenome msp_0348). It holds 3 reactions.
The model file names no subsystems; reactions are grouped by the subsystem or pathway that their identifiers have in BiGG, VMH, KEGG or MetaCyc, so a group may be only a fragment of its pathway.

reaction | equation | compartment | EC | gene rule | PMID
rxn07679 | H2O + trans-2-Enoyl-OPC8-CoA → 3-Hydroxy-OPC8-CoA | cytosol | 4.2.1.17, 4.2.1.74 | - | -
rxn07683 | H2O + trans-2-Enoyl-OPC6-CoA → 3-Hydroxy-OPC6-CoA | cytosol | 4.2.1.17, 4.2.1.74 | - | -
rxn07687 | H2O + trans-2-Enoyl-OPC4-CoA → 3-Hydroxy-OPC4-CoA | cytosol | 4.2.1.17, 4.2.1.74 | - | -